Fatty acid biosynthesis in Pseudodesulfovibrio alkaliphilus

Class: Lipid metabolism. Proteins placed by automatic annotation (unreviewed entries).

Member: beta-ketoacyl-[acyl-carrier-protein] synthase III (EC 2.3.1.180). Genes: fabH (GKC30_02680, A0A7K1KKD7)
  malonyl-[ACP] + acetyl-CoA + H(+) = 3-oxobutanoyl-[ACP] + CO2 + CoA [RHEA:12080]
Member: 3-oxoacyl-[acyl-carrier-protein] reductase (EC 1.1.1.100). Genes: fabG (GKC30_02685, A0A7K1KKJ3)
  a (3R)-hydroxyacyl-[ACP] + NADP(+) = a 3-oxoacyl-[ACP] + NADPH + H(+) [RHEA:17397]
Member: beta-ketoacyl-[acyl-carrier-protein] synthase I (EC 2.3.1.41); beta-ketoacyl-[acyl-carrier-protein] synthase II (EC 2.3.1.179). Genes: fabF (GKC30_02695, A0A7K1KKE7)
  a fatty acyl-[ACP] + malonyl-[ACP] + H(+) = a 3-oxoacyl-[ACP] + holo-[ACP] + CO2 [RHEA:22836]
  (9Z)-hexadecenoyl-[ACP] + malonyl-[ACP] + H(+) = 3-oxo-(11Z)-octadecenoyl-[ACP] + holo-[ACP] + CO2 [RHEA:55040]
Other members. Genes: acpP (GKC30_02690, A0A7K1KKE4)
